# Protein biosynthesis > organelle machinery > plastidial ribosome > plastidial ribosome-associated proteins > ribosome biogenesis factor (CRASS)

Organism: Lotus japonicus
Source: MapMan bin assignment (PLAZA 5.0)

Genes assigned to this bin (1):
- Lj2g0018244

Identifier: 17.7.2.3.3
Parent bin: Protein biosynthesis > organelle machinery > plastidial ribosome > plastidial ribosome-associated proteins
